Organism: Saccharum spontaneum
Source: MapMan bin assignment (PLAZA 5.0)

Genes assigned to this bin (18):
Sspon.01G0000800-2C, Sspon.01G0021560-1A, Sspon.04G0017000-2C, Sspon.01G0021560-3C, Sspon.01G0000790-3C, Sspon.04G0017000-1A, Sspon.01G0000790-1A, Sspon.02G0006890-3C, Sspon.01G0000790-2B, Sspon.04G0017000-1P, Sspon.01G0021560-4D, Sspon.07G0017000-4D, Sspon.07G0017000-1A, Sspon.01G0021560-2B, Sspon.07G0017000-3C, Sspon.01G0000790-4D, Sspon.07G0017000-2B, Sspon.04G0001770-1A

MapMan bin: Protein modification > phosphorylation > STE protein kinase superfamily > protein kinase (MAP4K)
Identifier: 18.4.2.3
Parent bin: Protein modification > phosphorylation > STE protein kinase superfamily
